L-arabinan degradation in Actinoplanes derwentensis

Class: Glycan metabolism. Proteins placed by automatic annotation (unreviewed entries).

Other members. Genes: SAMN04489716_5450 (A0A1H2C9N6), SAMN04489716_9070 (A0A1H2DBM0)
